A KEGG organism pathway
Organism: Candidatus Profftella armatura DC (Prokaryotes > Bacteria > Betaproteobacteria > Profftella)
Projected from a reference pathway through KEGG orthologs, so not all of it need apply to this organism.
Only part of this genome's gene assignments is listed here.

Genes:
- ligA (SSDC_00845): DNA ligase (NAD+) [K01972; EC 6.5.1.2]
- mutY (SSDC_00970): A/G-specific adenine glycosylase [K03575; EC 3.2.2.31]
- SSDC_01595: uracil-DNA glycosylase [K03648; EC 3.2.2.27]

Name of this pathway: Base excision repair - Candidatus Profftella armatura DC
KEGG pathway ssdc03410
Class: Genetic Information Processing > Replication and repair

Base excision repair (BER) is the predominant DNA damage repair pathway for the processing of small base lesions, derived from oxidation and alkylation damages. BER is normally defined as DNA repair initiated by lesion-specific DNA glycosylases and completed by either of the two sub-pathways: short-patch BER where only one nucleotide is replaced and long-patch BER where 2-13 nucleotides are replaced. Each sub-pathway of BER relies on the formation of protein complexes that assemble at the site of the DNA lesion and facilitate repair in a coordinated fashion. This process of complex formation appears to provide an increase in specificity and efficiency to the BER pathway, thereby facilitating the maintenance of genome integrity by preventing the accumulation of highly toxic repair intermediates.
